# Phenylalanine, tyrosine and tryptophan biosynthesis - Caulobacter mirabilis
KEGG pathway cmb00400
Organism: Caulobacter mirabilis (Prokaryotes > Bacteria > Alphaproteobacteria > Caulobacter)
Derived from the reference map by orthology, which does not show that the pathway is active here.
Class: Metabolism > Amino acid metabolism

[Tryptophan biosynthesis, chorismate => tryptophan (module M00023, complete in this genome)]
1) Chorismate => Anthranilate. Chorismate + Ammonia <=> Anthranilate + Pyruvate + H2O (R00985, EC 4.1.3.27). Catalysed by anthranilate synthase component I: trpE (CSW64_10865); anthranilate synthase component II: CSW64_10845. Alternatively: Chorismate + L-Glutamine <=> Anthranilate + Pyruvate + L-Glutamate (R00986, EC 4.1.3.27). Catalysed by anthranilate synthase component I: trpE; anthranilate synthase component II: CSW64_10845.
2) Anthranilate <=> N-(5-Phospho-D-ribosyl)anthranilate. N-(5-Phospho-D-ribosyl)anthranilate + Diphosphate <=> Anthranilate + 5-Phospho-alpha-D-ribose 1-diphosphate (R01073, EC 2.4.2.18). Catalysed by anthranilate phosphoribosyltransferase: trpD (CSW64_10840).
3) N-(5-Phospho-D-ribosyl)anthranilate <=> 1-(2-Carboxyphenylamino)-1-deoxy-D-ribulose 5-phosphate (R03509, EC 5.3.1.24). Catalysed by phosphoribosylanthranilate isomerase: CSW64_21455.
4) 1-(2-Carboxyphenylamino)-1-deoxy-D-ribulose 5-phosphate <=> Indoleglycerol phosphate. 1-(2-Carboxyphenylamino)-1-deoxy-D-ribulose 5-phosphate <=> Indoleglycerol phosphate + CO2 + H2O (R03508, EC 4.1.1.48). Catalysed by indole-3-glycerol phosphate synthase: CSW64_10830.
5) Indoleglycerol phosphate <=> L-Tryptophan. L-Serine + Indoleglycerol phosphate <=> L-Tryptophan + D-Glyceraldehyde 3-phosphate + H2O (R02722, EC 4.2.1.20). Catalysed by tryptophan synthase alpha chain: CSW64_21445; tryptophan synthase beta chain: trpB (CSW64_21450).

[Shikimate pathway, phosphoenolpyruvate + erythrose-4P => chorismate (module M00022, partly present)]
1) Phosphoenolpyruvate + D-Erythrose 4-phosphate => 2-Dehydro-3-deoxy-D-arabino-heptonate 7-phosphate. Phosphoenolpyruvate + D-Erythrose 4-phosphate + H2O <=> 2-Dehydro-3-deoxy-D-arabino-heptonate 7-phosphate + Orthophosphate (R01826, EC 2.5.1.54). Catalysed by 3-deoxy-7-phosphoheptulonate synthase: CSW64_08425.
2) 2-Dehydro-3-deoxy-D-arabino-heptonate 7-phosphate => 3-Dehydroquinate. 2-Dehydro-3-deoxy-D-arabino-heptonate 7-phosphate <=> 3-Dehydroquinate + Orthophosphate (R03083, EC 4.2.3.4). Catalysed by 3-dehydroquinate synthase: CSW64_04935.
3) 3-Dehydroquinate <=> 3-Dehydroshikimate. 3-Dehydroquinate <=> 3-Dehydroshikimate + H2O (R03084, EC 4.2.1.10). Catalysed by 3-dehydroquinate dehydratase II: aroQ (CSW64_12640).
4) 3-Dehydroshikimate <=> Shikimate. Shikimate + NADP+ <=> 3-Dehydroshikimate + NADPH + H+ (R02413, EC 1.1.1.25). Catalysed by shikimate dehydrogenase: aroE (CSW64_20715).
5) Shikimate => Shikimate 3-phosphate. ATP + Shikimate <=> ADP + Shikimate 3-phosphate (R02412, EC 2.7.1.71). Catalysed by shikimate kinase: CSW64_04940.
6) Shikimate 3-phosphate <=> 5-O-(1-Carboxyvinyl)-3-phosphoshikimate. Phosphoenolpyruvate + Shikimate 3-phosphate <=> Orthophosphate + 5-O-(1-Carboxyvinyl)-3-phosphoshikimate (R03460, EC 2.5.1.19). Catalysed by 3-phosphoshikimate 1-carboxyvinyltransferase: aroA (CSW64_21485).
7) 5-O-(1-Carboxyvinyl)-3-phosphoshikimate => Chorismate. Reaction R01714. No gene is listed for this step.

[Further reactions]
* Prephenate => Phenylpyruvate. Prephenate <=> Phenylpyruvate + H2O + CO2 (R01373, EC 4.2.1.51). Catalysed by prephenate dehydratase: CSW64_19210.
* Phenylpyruvate <=> L-Phenylalanine. L-Phenylalanine + 2-Oxoglutarate <=> Phenylpyruvate + L-Glutamate (R00694, EC 2.6.1.1, 2.6.1.9). Catalysed by aspartate aminotransferase: CSW64_15820; histidinol-phosphate aminotransferase: CSW64_14970.
* Prephenate <=> 3-(4-Hydroxyphenyl)pyruvate. Prephenate + NAD+ <=> 3-(4-Hydroxyphenyl)pyruvate + CO2 + NADH + H+ (R01728, EC 1.3.1.12). Catalysed by cyclohexadieny/prephenate dehydrogenase: CSW64_14975.
* 3-(4-Hydroxyphenyl)pyruvate <=> L-Tyrosine. L-Tyrosine + 2-Oxoglutarate <=> 3-(4-Hydroxyphenyl)pyruvate + L-Glutamate (R00734, EC 2.6.1.1, 2.6.1.9). Catalysed by aspartate aminotransferase: CSW64_15820; histidinol-phosphate aminotransferase: CSW64_14970.
* L-Arogenate => L-Tyrosine. L-Arogenate + NAD+ <=> L-Tyrosine + CO2 + NADH + H+ (R00732, EC 1.3.1.43). Catalysed by cyclohexadieny/prephenate dehydrogenase: CSW64_14975.
* L-Arogenate => L-Phenylalanine. L-Arogenate <=> L-Phenylalanine + H2O + CO2 (R00691, EC 4.2.1.51). Catalysed by prephenate dehydratase: CSW64_19210.
* Shikimate <=> 3-Dehydroshikimate. Shikimate + PQQ <=> 3-Dehydroshikimate + PQQH2 (R02415, EC 1.1.5.8). Catalysed by quinate dehydrogenase (quinone): CSW64_08740.
* Indoleglycerol phosphate <=> Indole. Indoleglycerol phosphate <=> Indole + D-Glyceraldehyde 3-phosphate (R02340, EC 4.2.1.20). Catalysed by tryptophan synthase alpha chain: CSW64_21445; tryptophan synthase beta chain: trpB.
* Indole => L-Tryptophan. L-Serine + Indole <=> L-Tryptophan + H2O (R00674, EC 4.2.1.20). Catalysed by tryptophan synthase alpha chain: CSW64_21445; tryptophan synthase beta chain: trpB.
* L-Phenylalanine => L-Tyrosine. Tetrahydrobiopterin + L-Phenylalanine + Oxygen <=> Dihydrobiopterin + L-Tyrosine + H2O (R01795, EC 1.14.16.1). Catalysed by phenylalanine-4-hydroxylase: CSW64_13735.
* Quinate <=> 3-Dehydroquinate. Quinate + PQQ <=> PQQH2 + 3-Dehydroquinate (R01873, EC 1.1.5.8). Catalysed by quinate dehydrogenase (quinone): CSW64_08740.

[Modules complete in this genome]
* Tryptophan biosynthesis, chorismate => tryptophan (M00023)
